DTDP-L-rhamnose biosynthesis in Nocardioides marmotae

Class: Carbohydrate biosynthesis. Proteins placed by automatic annotation (unreviewed entries).

Other members. Genes: GGQ22_12200 (A0A6I3JCF8)
